Pathway: Teichoic acid biosynthesis - Bradyrhizobium arachidis
KEGG pathway barh00552
Organism: Bradyrhizobium arachidis (Prokaryotes > Bacteria > Alphaproteobacteria > Bradyrhizobium)
Derived from the reference map by orthology, which does not show that the pathway is active here.
Class: Metabolism > Glycan biosynthesis and metabolism

Teichoic acids (TAs) are a class of cell surface glycopolymers found in the cell wall of Gram-positive bacteria. They are anionic polymers consisting of glycerol phosphate (GroP) or ribitol phosphate (RboP) repeat units linked by phosphodiester bonds. There are two types of teichoic acids: wall teichoic acid (WTA), which is attached to peptidoglycan by a disaccharide linkage unit, and lipoteichoic acid (LTA), which is attached to the plasma membrane by the Glc-DAG anchor. The repat units of both WTA and LTA may further be modified by glycosyl residues and/or D-alanine esters, generating structural variations.

Reactions:
- di-trans,poly-cis-Undecaprenyl diphosphate => di-trans,poly-cis-Undecaprenyl phosphate. di-trans,poly-cis-Undecaprenyl diphosphate + H2O <=> di-trans,poly-cis-Undecaprenyl phosphate + Orthophosphate (R05627, EC 3.6.1.27). Catalysed by undecaprenyl-diphosphatase: WN72_00670.
- N-Acetyl-alpha-D-glucosaminyl-diphospho-ditrans,octacis-undecaprenol + UDP-N-acetyl-D-mannosamine => N-Acetyl-beta-D-mannosaminyl-(1->4)-N-acetyl-alpha-D-glucosaminyl-diphospho-ditrans,octacis-undecaprenol. UDP-N-acetyl-D-mannosamine + N-Acetyl-alpha-D-glucosaminyl-diphospho-ditrans,octacis-undecaprenol <=> N-Acetyl-beta-D-mannosaminyl-(1->4)-N-acetyl-alpha-D-glucosaminyl-diphospho-ditrans,octacis-undecaprenol + UDP (R06129, EC 2.4.1.187). Catalysed by N-acetylglucosaminyldiphosphoundecaprenol N-acetyl-beta-D-mannosaminyltransferase: WN72_11835, WN72_43070.
